Organism: Natrialba aegyptia DSM 13077. Proteins placed by automatic annotation (unreviewed entries).

Sub-pathway: glycine from L-serine
Step 1 of 1: glycine hydroxymethyltransferase (EC 2.1.2.1). Genes: glyA (C480_08653, M0B7Z6), glyA (C480_01807, M0BGM3)
  (6R)-5,10-methylene-5,6,7,8-tetrahydrofolate + glycine + H2O = (6S)-5,6,7,8-tetrahydrofolate + L-serine [RHEA:15481]

Pathway: glycine biosynthesis (amino-acid biosynthesis) in Natrialba aegyptia DSM 13077.
